# Oxidative phosphorylation - Flavobacterium davisii
KEGG pathway fdv00190
Organism: Flavobacterium davisii (Prokaryotes > Bacteria > Bacteroidota > Flavobacterium)
Derived from the reference map by orthology, which does not show that the pathway is active here.
Only part of this genome's gene assignments is listed here.
Class: Metabolism > Energy metabolism

## Reactions
* Succinate + Quinone => Fumarate + Hydroquinone. Quinone + Succinate <=> Hydroquinone + Fumarate (R02164, EC 1.3.5.1). Catalysed by succinate dehydrogenase iron-sulfur subunit: JJC05_07895; succinate dehydrogenase cytochrome b subunit: JJC05_07910.
* Ubiquinone + NADH + H+ => Ubiquinol + NAD+. Ubiquinone + NADH + H+ + 4 H+ <=> Ubiquinol + NAD+ + 4 H+ (R11945, EC 7.1.1.2). Catalysed by NADH-quinone oxidoreductase subunit D: JJC05_10465; NADH-quinone oxidoreductase subunit G: JJC05_10480; NADH-quinone oxidoreductase subunit H: nuoH (JJC05_10485); NADH-quinone oxidoreductase subunit I: nuoI (JJC05_10495); NADH-quinone oxidoreductase subunit K: nuoK (JJC05_10505).

## Other genes on the map
* atpH (JJC05_09465): F-type H+-transporting ATPase subunit delta [K02113]
